Spinal cord injury
Organism: Sus scrofa. WikiPathways WP2431.
This pathway was inferred from Homo sapiens pathway WP2431.gpml (WP2431_r139046) with a 92.0% conversion rate.
Classified as: microglial cell; post-traumatic stress disorder; disease pathway; T cell; spinal cord motor neuron; motor neuron; monocyte; neurological disorder pathway; spinal cord disease; B cell; neutrophil; macrophage; oligodendrocyte; astrocyte of the spinal cord

This pathway provides an overview of cell types, therapeutic targets, drugs, new proposed targets and pathways implicated in spinal cord injury. Spinal cord injury is a complex multistep process that involves the regulation of gene expression and signaling in motor neurons, oligodentrocytes, microglia, and astrocytes that trigger immediate immune responses lasting several weeks. Within 24 hours, chemoattractants  and cytokines released from the site of injury activate neutrophils which further recruit B and T cells or recruit monocytes that ultimately result in infiltration and activation by microglia and macrophages. These immune responses result in inflammation, excitotoxicity, cell death, formation of glial scar, and suppression of axonal regeneration. An increase in the expression of cell cycle genes further results in proliferation of astrocytes and microglia that leads to apoptosis and necrosis of oligodentrocytes and neurons. An example therapy is the administration of the immunosuppressant FK506, also used in transplantation to offer neuroprotection.

Proteins on this pathway have targeted assays available via the CPTAC Assay Portal.

Steps of the pathway:
- Spinal Cord Injury leads to Motor Neuron; Oligodendrocyte
- Motor Neuron; Oligodendrocyte leads to (PLXNA2, ZFP36, PTPRA, NR4A1, BTG2, FBR, FOS, EGR1, EFNB2, MMP9, GAP43, FK506, FKBP1A) (dashed line)
- (FCGR2A (FCGR2B), IL1B, IL4, TGFB1, TLR4) leads to Activated Microglia/ Macrophages
- 2-Methoxyestradiol leads to (AQP1, AQP4)
- TNF leads to Activated Microglia/ Macrophages
- melittin leads to PLA2G5
- ANXA1 inhibits PLA2G5
- (MBP, RTN4) leads to Monocytes (with Monocyte Chemoattractants)
- nucleus leads to Pro-Inflammatory Factors (MIF, NOS2, NOS1, IL2, TNF, IL6, IL1B, CXCL10) (inhibited by FK506)
- Pro-Inflammatory Factors (MIF, NOS2, NOS1, IL2, TNF, IL6, IL1B, CXCL10) leads to nucleus
- Pro-Inflammatory Factors (MIF, NOS2, NOS1, IL2, TNF, IL6, IL1B, CXCL10) leads to T-Cells
- nucleus leads to nucleus
- nucleus leads to Axonal Retraction
- PLA2G6 leads to Arachidonic acid
- Arachidonic acid leads to PGH2
- PGH2 leads to Demyelination (dashed line)
- SEMA6A leads to PLXNA2
- Oligodendrocyte leads to (AQP1, MBP, RTN4, AQP4, PLA2G6, PLA2G5, PLA2G2A, melittin, ANXA1, KLK8, PGH2, SEMA6A, 2-Methoxyestradiol) (dashed line)
- NOS2 [nucleus] leads to TNF
- NOS2 [nucleus] leads to NO
- vesicle leads to TOXIC FERROUS IRON
- Cytotoxic leads to Glial Scar
- Microglia leads to Pro-Inflammatory Factors (MIF, NOS2, NOS1, IL2, TNF, IL6, IL1B, CXCL10) (inhibited by FK506)
- EFNB2 leads to Focal Adensions
- FK506 leads to FKBP1A
- FKBP1A leads to GAP43 (dashed line)
- FK506 inhibits PPP3CA
- PPP3CA leads to IL2
- IL2 leads to nucleus
- nucleus leads to Neuro protection (dashed line)
- Neurtrophils leads to nucleus (dashed line)
- PD 168393 inhibits EGFR
- Neutrophil Chemoattractants (LTB4, C5, CXCL1, CXCL8, IL1A) leads to TT
- SOX9 leads to GFAP
- SOX9 leads to (CHST11, COL4A1, XYLT1, COL2A1)
- SOX9 leads to Chondroitin Sulfate Proteoglycans
- C3 Toxin inhibits (RHOA, RHOC, RHOB, ROCK2)
- (RHOA, RHOC, RHOB, ROCK2) leads to TP53 (dashed line)
- B Cell Stimulating leads to nucleus
- nucleus leads to Antibody Release (dashed line)
- Antibody Release leads to C1Q and Fc receptive cells (dashed line)
- (MAG, RTN4, OMG) leads to (RTN4R, LILRB3)
- (RTN4R, LILRB3) leads to (RHOA, RHOC, RHOB, ROCK2)
- Legend -- TT:Therapeutic Target (increase)
- ssc-mir-23b (MIR23B) inhibits NOX4 (PMID 23152062)
- LEP inhibits CASP3
- CASP3 leads to Neuron & Oligodendrocyte Apoptosis/Necrosis
- APEX1 leads to ROS1
- ROS1 leads to Neuron & Oligodendrocyte Apoptosis/Necrosis
- Microglia leads to Astrocyte Gliosis (inhibited by Olomoucine)
- Astrocyte Gliosis leads to Glial Scar (inhibited by (CDC42, RAC1); PMID 21283639)
- (PRB1, CDK2, FOS, MMP12, CCNG1, CDK4, TACR1, E2F5, RB1, PRKCA, E2F1, MAPK1, CCND1, MYC, GADD45A, MAPK3, CDK1, FOXO3, CDKN1B) leads to Astroctye (inhibited by FK506)
- Olomoucine inhibits CDK1
- PDYN leads to GRIN1
- GRIN1 leads to TP53 (dashed line)
- MAPK1 inhibits TACR1
- MAPK1 inhibits PRKCA
- BDNF leads to NGFR
- NGFR leads to Neuron & Oligodendrocyte Apoptosis/Necrosis
- Myelin Injury Response -- Myelin Injury Response

Also drawn, without a connecting line: TT; ECM Breakdown (MMP9); TT; TT; TT (PTPRZ1, CSPG4, NCAN, VCAN, ACAN, BCAN); Immediate Response Genes (ZFP36, PTPRA, NR4A1, BTG2, FBR, FOS, EGR1); TT (MMP9); KLK8; TP53; TLR4; IFNG; GDNF [nucleus]; CCR2 (CCR3) [nucleus]; PTGS2; ARG1 [nucleus]; MMP9; CD47; VIM; TNFSF13B; LTB; TNFSF13; GJA1; AIF1; E2F5; MYC; MMP12; C1QB; SLIT1; NTN1; GADD45A; RB1; FOS; LGALS3; SLIT2; RGMA; PRB1; E2F1; CCND1; FECHP1; SLIT3; CDK2; MAPK3; CDK4; CCNG1; FOXO3; CDKN1B; ICAM1; SELP

Gene products (114): NGFR, APEX1, MIF, LEP, LGALS3, TNFSF13, LTB4R, AQP1, TNFSF13B, AIF1, PTPRZ1, PDYN, LTB, PLXNA2, CSPG4, CD47, C1QB, CDC42, ZFP36, FCGR2B, PTPRA, IL1B, NOS2, TNF, NR4A1, IL4, BTG2, CDK2, NOS1, IL2, IL6, TLR4, FOS, TGFB1, EGR1, MMP12, IFNG, MBP, RTN4, C5, CXCL8, AQP4, ARG1, EPHA4, EFNB2, CXCL10, CCNG1, MMP9, NCAN, SLIT1, SLIT2, SLIT3, NTN1, RGMA, CCR3, IL1R1, IL1A, CXCL2, CCL2, PLA2G6, PLA2G5, PLA2G2A, ANXA1, ICAM1, SELP, KLK8, GFAP, CDK4, TACR1, E2F5, RB1, PRKCA, E2F1, MAPK1, CCND1, MYC, GADD45A, MAPK3, TP53, CHST11, VCAN, COL4A1, XYLT1, COL2A1, ACAN, BCAN, SOX9, GRIN1, VIM, PPP3CA, GAP43, FKBP1A, MAG, RHOA, RHOC, RHOB, ROCK2, OMG, RTN4R, LILRB3, PTGS2, ROS1, NOX4, MIR23B, CDK1, GDNF, SEMA6A, GJA1, BDNF, RAC1, FOXO3, CDKN1B, EGFR, CASP3

Small molecules: LTB4 (PubChem-compound 169), NO (PubChem-compound 145068), melittin (PubChem-compound 16133648), FK506 (CAS 104987-11-3), Arachidonic acid (HMDB0001043), PGH2 (HMDB0001381), Olomoucine (HMDB0035233), 2-Methoxyestradiol (PubChem-compound 66414), PD 168393 (PubChem-compound 4708)

Diagram labels: Time; Swelling/Edema; Plasticity; Antigens Released; Recruitment; Axonal Growth Inhibition; Red Blood Cells; Oligodendrocyte Injury Response; Myelin; (Transient) Repair; Label; Axonal Regeneration; T Cell Stimulating; ECM Breakdown; Glial Scar Fromation; B-Cells; Astrocyte Injury Response; Intermediate Fillament; IgG, IgM; N2 Glial Precursor; TT:Therapeutic Target (decrease); ATP-Release; Astroctye; G1-S Cell Cycle Re-entry (TT); Axon Retraction; Proliferation; Microglia Activation; Endothelial Leukocyte Adehsion Factors
Literature for components:
- NGFR: PMID 17706365
- APEX1: PMID 18637713
- MIF: PMID 16504406
- LEP: PMID 22536415
- LGALS3: PMID 22884909
- LTB4R: PMID 20304963
- AQP1: PMID 21092735
- AIF1: PMID 11585624
- PDYN: PMID 17698296
- PLXNA2: PMID 22564823
- FECHP1: PMID 22884909
- CD47: PMID 21168495
- C1QB: PMID 22884909
- TNF: PMID 17621255
- AQP4: PMID 18267965
- MMP9: PMID 21657851
- IL1R1: PMID 19932745
- ANXA1: PMID 17917587
- KLK8: PMID 17629414
- GFAP: PMID 21657851
- TP53: PMID 23035104
- GRIN1: PMID 16602711
- VIM: PMID 12861073
- FK506: PMID 22771695
- FK506: PMID 19350383
- LILRB3: PMID 21640756
- PTGS2: PMID 9872457
- Olomoucine: PMID 17482149
- GDNF: PMID 16295699
- SEMA6A: PMID 22564823
- GJA1: PMID 22399755
- 2-Methoxyestradiol: PMID 21092735
- FOXO3: PMID 22930444
- CDKN1B: PMID 22930444
- PD 168393: PMID 17567803
References:
- Tonai T et al. (2001) A neutrophil elastase inhibitor (ONO-5046) reduces neurologic damage after spinal cord injury in rats. J Neurochem. PMID 11553680
- Menet V et al. . PMID 12861073
- Chalimoniuk M et al. (2006) Macrophage migration inhibitory factor induces cell death and decreases neuronal nitric oxide expression in spinal cord neurons. Neuroscience. PMID 16504406
- Ju P et al. (2012) Induction of neuronal phenotypes from NG2+ glial progenitors by inhibiting epidermal growth factor receptor in mouse spinal cord injury. Glia. PMID 22865681
- Chu GK et al. (2007) The p75 neurotrophin receptor is essential for neuronal cell survival and improvement of functional recovery after spinal cord injury. Neuroscience. PMID 17706365
- Myers SA et al. (2011) CD47 knockout mice exhibit improved recovery from spinal cord injury. Neurobiol Dis. PMID 21168495
- Hashimoto M et al. (2005) Stimulation of production of glial cell line-derived neurotrophic factor and nitric oxide by lipopolysaccharide with different dose-responsiveness in cultured rat macrophages. Biomed Res. PMID 16295699
- Dekaban GA et al. (2009) Pathogenic antibodies are active participants in spinal cord injury. J Clin Invest. PMID 19770517
- Liu NK et al. (2007) Annexin A1 reduces inflammatory reaction and tissue damage through inhibition of phospholipase A2 activation in adult rats following spinal cord injury. J Neuropathol Exp Neurol. PMID 17917587
- Saganová K et al. . PMID 19350383
- Jain A et al. (2011) Sustained delivery of activated Rho GTPases and BDNF promotes axon growth in CSPG-rich regions following spinal cord injury. PLoS One. PMID 21283639
- Di Giovanni S et al. . PMID 12666113
- Pineau I et al. (2010) Astrocytes initiate inflammation in the injured mouse spinal cord by promoting the entry of neutrophils and inflammatory monocytes in an IL-1 receptor/MyD88-dependent fashion. Brain Behav Immun. PMID 19932745
- Tian DS et al. . PMID 17482149
- Saiwai H et al. (2010) The LTB4-BLT1 axis mediates neutrophil infiltration and secondary injury in experimental spinal cord injury. Am J Pathol. PMID 20304963
- Schwab JM et al. (2001) AIF-1 expression defines a proliferating and alert microglial/macrophage phenotype following spinal cord injury in rats. J Neuroimmunol. PMID 11585624
- DAGCI T et al. (2009) Alterations in the expression of the apurinic/apyrimidinic endonuclease-1/redox factor-1 (APE/ref-1) and DNA damage in the caudal region of acute and chronic spinal cord injured rats treated by embryonic neural stem cells. Physiol Res. PMID 18637713
- Saadoun S et al. . PMID 18267965
- Sharma HS . PMID 21161717
- . PMID 19770513
- Eng LF et al. (2000) Glial fibrillary acidic protein: GFAP-thirty-one years (1969-2000). Neurochem Res. PMID 11059815
- McKillop WM et al. . PMID 23027386
- Zhang S et al. (2013) FOXO3a/p27kip1 expression and essential role after acute spinal cord injury in adult rat. J Cell Biochem. PMID 22930444
- . PMID 16498630
- David S et al. (2011) Repertoire of microglial and macrophage responses after spinal cord injury. Nat Rev Neurosci. PMID 21673720
- Adjan VV et al. (2007) Caspase-3 activity is reduced after spinal cord injury in mice lacking dynorphin: differential effects on glia and neurons. Neuroscience. PMID 17698296
- Lأ³pez-Vales R et al. (2011) Phospholipase A2 superfamily members play divergent roles after spinal cord injury. FASEB J. PMID 21868473
- Wang YF et al. (2011) 2-Methoxyestradiol inhibits the up-regulation of AQP4 and AQP1 expression after spinal cord injury. Brain Res. PMID 21092735
- Wu J et al. (2011) Cell cycle activation and spinal cord injury. Neurotherapeutics. PMID 21373950
- Puschmann TB et al. . PMID 20202079
- Shim SO et al. (2012) PlexinA2 limits recovery from corticospinal axotomy by mediating oligodendrocyte-derived Sema6A growth inhibition. Mol Cell Neurosci. PMID 22564823
- Lee JK et al. . PMID 20547125
- Genovese T et al. (2008) TNF-alpha blockage in a mouse model of SCI: evidence for improved outcome. Shock. PMID 17621255
- Fernأ،ndez-Martos CM et al. (2012) Acute leptin treatment enhances functional recovery after spinal cord injury. PLoS One. PMID 22536415
- Floriddia EM et al. . PMID 23035104
- Woods AS et al. (2006) Decoy peptides that bind dynorphin noncovalently prevent NMDA receptor-mediated neurotoxicity. J Proteome Res. PMID 16602711
- Saganovأ، K et al. . PMID 22771695
- Tohda C et al. (2011) Current and future therapeutic strategies for functional repair of spinal cord injury. Pharmacol Ther. PMID 21640756
- Lavezzi AM et al. (2009) Sudden Infant Death Syndrome and Sudden Intrauterine Unexplained Death: Correlation Between Hypoplasia of Reaphé Nuclei and Serotonin Transporter Gene Promoter Polymorphism. Pediatr Res. PMID 19342987
- Erschbamer M et al. (2007) Inhibiting epidermal growth factor receptor improves structural, locomotor, sensory, and bladder recovery from experimental spinal cord injury. J Neurosci. PMID 17567803
- Yu CG et al. . PMID 20067580
- Kitayama M et al. (2011) Activated microglia inhibit axonal growth through RGMa. PLoS One. PMID 21957482
- Pajoohesh-Ganji A et al. (2012) Characterization of inflammatory gene expression and galectin-3 function after spinal cord injury in mice. Brain Res. PMID 22884909
- Lee SM et al. (2011) Prevention of both neutrophil and monocyte recruitment promotes recovery after spinal cord injury. J Neurotrauma. PMID 21657851
- . PMID 19061375
- Huang C et al. (2012) Critical role of connexin 43 in secondary expansion of traumatic spinal cord injury. J Neurosci. PMID 22399755
- Fabes J et al. . PMID 16623828
- Resnick DK et al. (1998) Role of cyclooxygenase 2 in acute spinal cord injury. J Neurotrauma. PMID 9872457
- Cafferty WB et al. . PMID 20484625
- Farooque M et al. (1999) Improved recovery after spinal cord trauma in ICAM-1 and P-selectin knockout mice. Neuroreport. PMID 10094148
- Im YB et al. . PMID 23152062
- Terayama R et al. (2007) Neuropsin promotes oligodendrocyte death, demyelination and axonal degeneration after spinal cord injury. Neuroscience. PMID 17629414